MapMan bin: Protein degradation > peptidase families > metallopeptidase activities > carboxypeptidase activities > M28 carboxypeptidase
Species: Cyanidioschyzon merolae
Database: MapMan bin assignment (Mercator4 X4, Ensembl Plants 39)
Identifier: 19.5.5.7.3
Parent bin: Protein degradation > peptidase families > metallopeptidase activities > carboxypeptidase activities

Genes assigned to this bin (2):
- CYME_CMT078C (probable glutamate carboxypeptidase II)
- CYME_CMR362C (hypothetical protein)
